Organism: Enterococcus canis. Proteins placed by automatic annotation (unreviewed entries).

Member: fructose-bisphosphatase (EC 3.1.3.11). Genes: fbp (RU97_GL002254, A0A1L8REG8)
  beta-D-fructose 1,6-bisphosphate + H2O = beta-D-fructose 6-phosphate + phosphate [RHEA:11064]
Member: glucose-6-phosphate isomerase (EC 5.3.1.9). Genes: pgi (RU97_GL001119, A0A1L8RIF5)
  alpha-D-glucose 6-phosphate = beta-D-fructose 6-phosphate [RHEA:11816]
Member: triose-phosphate isomerase (EC 5.3.1.1). Genes: tpiA (RU97_GL000342, A0A1L8RK13)
  D-glyceraldehyde 3-phosphate = dihydroxyacetone phosphate [RHEA:18585]
Member: phosphoenolpyruvate carboxykinase (ATP) (EC 4.1.1.49). Genes: RU97_GL001510 (A0A1L8RGS2)
  oxaloacetate + ATP = phosphoenolpyruvate + ADP + CO2 [RHEA:18617]
Member: L-serine ammonia-lyase (EC 4.3.1.17). Genes: RU97_GL001531 (A0A1L8RGS6)
  L-serine = pyruvate + NH4(+) [RHEA:19169]

Pathway: gluconeogenesis (carbohydrate biosynthesis) in Enterococcus canis.
